# Porphyrin metabolism - Tumebacillus avium
KEGG pathway tum00860
Organism: Tumebacillus avium (Prokaryotes > Bacteria > Bacilli > Tumebacillus)
Derived from the reference map by orthology, which does not show that the pathway is active here.
Class: Metabolism > Metabolism of cofactors and vitamins

Porphyrins are a group of chemical compounds with the backbone ring structure consisting of four linked pyrrole units. Metal complexes of porphyrins, as well as those of corrinoids with the one-carbon shorter ring structure, play important biological roles. They include iron-containing heme, magnesium-containing chlorophyll, nickel-containing coenzyme F430 and cobalt-containing cobamide (such as vitamin B12 coenzyme) as shown in this map.

Heme biosynthesis, bacteria, glutamyl-tRNA => coproporphyrin III => heme (module M00926, complete in this genome)
Step 1: L-Glutamyl-tRNA(Glu) => (S)-4-Amino-5-oxopentanoate. L-Glutamyl-tRNA(Glu) + NADPH + H+ <=> (S)-4-Amino-5-oxopentanoate + tRNA(Glu) + NADP+ (R04109, EC 1.2.1.70). Catalysed by glutamyl-tRNA reductase: CBW65_21800.
Step 2: (S)-4-Amino-5-oxopentanoate => 5-Aminolevulinate. 5-Aminolevulinate <=> (S)-4-Amino-5-oxopentanoate (R02272, EC 5.4.3.8). Catalysed by glutamate-1-semialdehyde 2,1-aminomutase: CBW65_21770, CBW65_04370, CBW65_04380, CBW65_23155.
Step 3: 5-Aminolevulinate => Porphobilinogen. 2 5-Aminolevulinate <=> Porphobilinogen + 2 H2O (R00036, EC 4.2.1.24). Catalysed by porphobilinogen synthase: CBW65_21775.
Step 4: Porphobilinogen => Hydroxymethylbilane. 4 Porphobilinogen + H2O <=> Hydroxymethylbilane + 4 Ammonia (R00084, EC 2.5.1.61). Catalysed by hydroxymethylbilane synthase: CBW65_21785.
Step 5: Hydroxymethylbilane => Uroporphyrinogen III. Hydroxymethylbilane <=> Uroporphyrinogen III + H2O (R03165, EC 4.2.1.75). Catalysed by uroporphyrinogen-III synthase: CBW65_21780.
Step 6: Uroporphyrinogen III => Coproporphyrinogen III. Uroporphyrinogen III <=> Coproporphyrinogen III + 4 CO2 (R03197, EC 4.1.1.37). Catalysed by uroporphyrinogen decarboxylase: CBW65_22650.
Step 7: Coproporphyrinogen III => Coproporphyrin III. Coproporphyrinogen III + 3 Oxygen <=> Coproporphyrin III + 3 Hydrogen peroxide (R04178, EC 1.3.3.15). Catalysed by protoporphyrinogen/coproporphyrinogen III oxidase: CBW65_22640.
Step 8: Coproporphyrin III => Fe-coproporphyrin III. Fe-coproporphyrin III + 2 H+ <=> Coproporphyrin III + Fe2+ (R11329, EC 4.99.1.9). Catalysed by protoporphyrin/coproporphyrin ferrochelatase: CBW65_22645.
Step 9: Fe-coproporphyrin III => Heme. Fe-coproporphyrin III + 2 Hydrogen peroxide <=> Heme + 2 CO2 + 4 H2O (R11522, EC 1.3.98.5). Catalysed by hydrogen peroxide-dependent heme synthase: CBW65_11530.

Siroheme biosynthesis, glutamyl-tRNA => siroheme (module M00846, complete in this genome)
Step 1: L-Glutamyl-tRNA(Glu) => (S)-4-Amino-5-oxopentanoate. Reaction R04109 (CBW65_21800), as in step 1 of module M00926.
Step 2: (S)-4-Amino-5-oxopentanoate => 5-Aminolevulinate. Reaction R02272 (CBW65_21770, CBW65_04370, CBW65_04380, CBW65_23155), as in step 2 of module M00926.
Step 3: 5-Aminolevulinate => Porphobilinogen. Reaction R00036 (CBW65_21775), as in step 3 of module M00926.
Step 4: Porphobilinogen => Hydroxymethylbilane. Reaction R00084 (CBW65_21785), as in step 4 of module M00926.
Step 5: Hydroxymethylbilane => Uroporphyrinogen III. Reaction R03165 (CBW65_21780), as in step 5 of module M00926.
Step 6: Uroporphyrinogen III => Precorrin 2. 2 S-Adenosyl-L-methionine + Uroporphyrinogen III <=> 2 S-Adenosyl-L-homocysteine + Precorrin 2 (R03194, EC 2.1.1.107). Catalysed by uroporphyrin-III C-methyltransferase: CBW65_11170, CBW65_02920.
Step 7: Precorrin 2 => Sirohydrochlorin. Precorrin 2 + NAD+ <=> Sirohydrochlorin + NADH + H+ (R03947, EC 1.3.1.76). Catalysed by precorrin-2 dehydrogenase: CBW65_21790.
Step 8: Sirohydrochlorin => Siroheme. Siroheme + 2 H+ <=> Fe2+ + Sirohydrochlorin (R02864, EC 4.99.1.4). Catalysed by sirohydrochlorin ferrochelatase: CBW65_20585.

Cobalamin biosynthesis, anaerobic, uroporphyrinogen III => sirohydrochlorin => cobyrinate a,c-diamide (module M00924, partly present)
Step 1: Uroporphyrinogen III => Precorrin 2. Reaction R03194 (CBW65_11170, CBW65_02920), as in step 6 of module M00846.
Step 2: Precorrin 2 => Sirohydrochlorin. Reaction R03947 (CBW65_21790), as in step 7 of module M00846.
Step 3: Sirohydrochlorin => Cobalt-sirohydrochlorin. Sirohydrochlorin + Cobalt ion <=> Cobalt-sirohydrochlorin + 2 H+ (R05807, EC 4.99.1.3). Catalysed by sirohydrochlorin cobaltochelatase: CBW65_11090, CBW65_10065.
Step 4: Cobalt-sirohydrochlorin => Cobalt-factor III. Cobalt-sirohydrochlorin + S-Adenosyl-L-methionine <=> Cobalt-factor III + S-Adenosyl-L-homocysteine (R05808, EC 2.1.1.151). Catalysed by precorrin-2/cobalt-factor-2 C20-methyltransferase: CBW65_11115.
Step 5: Cobalt-factor III => Cobalt-precorrin 4. S-Adenosyl-L-methionine + Cobalt-factor III + Reduced acceptor <=> S-Adenosyl-L-homocysteine + Cobalt-precorrin 4 + Acceptor (R11580, EC 2.1.1.272). Catalysed by cobalt-factor III methyltransferase: CBW65_11085.
Step 6: Cobalt-precorrin 4 => Cobalt-precorrin 5A. Cobalt-precorrin 4 + S-Adenosyl-L-methionine <=> Cobalt-precorrin 5A + S-Adenosyl-L-homocysteine (R05810, EC 2.1.1.271). Catalysed by precorrin-4/cobalt-precorrin-4 C11-methyltransferase: CBW65_11120.
Step 7: Cobalt-precorrin 5A => Cobalt-precorrin 5B. Cobalt-precorrin 5A + H2O <=> Cobalt-precorrin 5B + Acetaldehyde (R07772, EC 3.7.1.12). Catalysed by cobalt-precorrin 5A hydrolase: CBW65_11125.
Step 8: Cobalt-precorrin 5B => Cobalt-precorrin 6. Cobalt-precorrin 5B + S-Adenosyl-L-methionine <=> Cobalt-precorrin 6 + S-Adenosyl-L-homocysteine (R07773, EC 2.1.1.195). Catalysed by cobalt-precorrin-5B (C1)-methyltransferase: CBW65_11105.
Step 9: Cobalt-precorrin 6 => Cobalt-dihydro-precorrin 6. Cobalt-precorrin 6 + NADH + H+ <=> Cobalt-dihydro-precorrin 6 + NAD+ (R05812, EC 1.3.1.106). Catalysed by precorrin-6A/cobalt-precorrin-6A reductase: CBW65_11095.
Step 10: Cobalt-dihydro-precorrin 6 => Cobalt-precorrin 7. Cobalt-dihydro-precorrin 6 + S-Adenosyl-L-methionine <=> Cobalt-precorrin 7 + S-Adenosyl-L-homocysteine + CO2 (R07774, EC 2.1.1.196). Catalysed by precorrin-6B C5,15-methyltransferase / cobalt-precorrin-6B C5,C15-methyltransferase: CBW65_11110.
Step 11: Cobalt-precorrin 7 => Cobalt-precorrin 8. Cobalt-precorrin 7 + S-Adenosyl-L-methionine <=> Cobalt-precorrin 8 + S-Adenosyl-L-homocysteine (R07775, EC 2.1.1.289). Catalysed by precorrin-6B C5,15-methyltransferase / cobalt-precorrin-6B C5,C15-methyltransferase: CBW65_11110.
Step 12: Cobalt-precorrin 8 <=> Cobyrinate (R05814, EC 5.4.99.60). Catalysed by precorrin-8X/cobalt-precorrin-8 methylmutase: CBW65_11100.
Step 13: Cobyrinate => Cob(II)yrinate a,c diamide. Cobyrinate + 2 L-Glutamine + 2 ATP + 2 H2O <=> Cob(II)yrinate a,c diamide + 2 L-Glutamate + 2 ADP + 2 Orthophosphate (R05815, EC 6.3.5.11). Catalysed by cobyrinic acid a,c-diamide synthase: CBW65_11130.

Cobalamin biosynthesis, cobyrinate a,c-diamide => cobalamin (module M00122, partly present)
Step 1: Cob(II)yrinate a,c diamide => Adenosyl cobyrinate a,c diamide. 2 ATP + 2 Cob(II)yrinate a,c diamide + [Reduced NADPH---hemoprotein reductase] <=> 2 Triphosphate + 2 Adenosyl cobyrinate a,c diamide + [Oxidized NADPH---hemoprotein reductase] (R12184, EC 2.5.1.17). Catalysed by cob(I)alamin adenosyltransferase: CBW65_13920; cob(I)alamin adenosyltransferase: CBW65_11075.
Step 2: Adenosyl cobyrinate a,c diamide => Adenosyl cobyrinate hexaamide. Adenosyl cobyrinate a,c diamide + 4 L-Glutamine + 4 ATP + 4 H2O <=> Adenosyl cobyrinate hexaamide + 4 L-Glutamate + 4 Orthophosphate + 4 ADP (R05225, EC 6.3.5.10). Catalysed by adenosylcobyric acid synthase: CBW65_11155.
Step 3: Adenosyl cobyrinate hexaamide => Adenosyl cobinamide. ATP + Adenosyl cobyrinate hexaamide + (R)-1-Aminopropan-2-ol <=> ADP + Orthophosphate + Adenosyl cobinamide (R07302, EC 6.3.1.10). Catalysed by adenosylcobinamide-phosphate synthase: CBW65_11165.
Step 4: Adenosyl cobinamide => Adenosyl cobinamide phosphate. Adenosyl cobinamide + ATP <=> Adenosyl cobinamide phosphate + ADP (R05221, EC 2.7.1.156). Catalysed by adenosylcobinamide kinase / adenosylcobinamide-phosphate guanylyltransferase: CBW65_11140. Alternatively: Adenosyl cobinamide + GTP <=> Adenosyl cobinamide phosphate + GDP (R06558, EC 2.7.1.156). Catalysed by adenosylcobinamide kinase / adenosylcobinamide-phosphate guanylyltransferase: CBW65_11140.
* Alternative to steps 3-4: Adenosyl cobyrinate hexaamide => Adenosyl cobinamide phosphate. Adenosyl cobyrinate hexaamide + D-1-Aminopropan-2-ol O-phosphate + ATP <=> Adenosyl cobinamide phosphate + ADP + Orthophosphate (R06529, EC 6.3.1.10). Catalysed by adenosylcobinamide-phosphate synthase: CBW65_11165.
Step 5: Adenosyl cobinamide phosphate => Adenosine-GDP-cobinamide. Adenosyl cobinamide phosphate + GTP <=> Adenosine-GDP-cobinamide + Diphosphate (R05222, EC 2.7.7.62). Catalysed by adenosylcobinamide kinase / adenosylcobinamide-phosphate guanylyltransferase: CBW65_11140.
Step 6: New starting compound: Dimethylbenzimidazole => N1-(5-Phospho-alpha-D-ribosyl)-5,6-dimethylbenzimidazole. Nicotinate D-ribonucleotide + Dimethylbenzimidazole <=> Nicotinate + N1-(5-Phospho-alpha-D-ribosyl)-5,6-dimethylbenzimidazole + H+ (R04148, EC 2.4.2.21). Catalysed by nicotinate-nucleotide--dimethylbenzimidazole phosphoribosyltransferase: CBW65_11080.
Step 7: N1-(5-Phospho-alpha-D-ribosyl)-5,6-dimethylbenzimidazole => alpha-Ribazole. Reaction R04594. No gene is listed for this step.
Step 8: Adenosine-GDP-cobinamide + alpha-Ribazole => Cobamide coenzyme. Cobamide coenzyme + GMP <=> Adenosine-GDP-cobinamide + alpha-Ribazole (R05223, EC 2.7.8.26). Catalysed by adenosylcobinamide-GDP ribazoletransferase: CBW65_11145.

Heme biosynthesis, plants and bacteria, glutamate => heme (module M00121, partly present)
Step 1: L-Glutamate => L-Glutamyl-tRNA(Glu). Reaction R05578. No gene is listed for this step.
Step 2: L-Glutamyl-tRNA(Glu) => (S)-4-Amino-5-oxopentanoate. Reaction R04109 (CBW65_21800), as in step 1 of module M00926.
Step 3: (S)-4-Amino-5-oxopentanoate => 5-Aminolevulinate. Reaction R02272 (CBW65_21770, CBW65_04370, CBW65_04380, CBW65_23155), as in step 2 of module M00926.
Step 4: 5-Aminolevulinate => Porphobilinogen. Reaction R00036 (CBW65_21775), as in step 3 of module M00926.
Step 5: Porphobilinogen => Hydroxymethylbilane. Reaction R00084 (CBW65_21785), as in step 4 of module M00926.
Step 6: Hydroxymethylbilane => Uroporphyrinogen III. Reaction R03165 (CBW65_21780), as in step 5 of module M00926.
Step 7: Uroporphyrinogen III => Coproporphyrinogen III. Reaction R03197 (CBW65_22650), as in step 6 of module M00926.
Step 8: Coproporphyrinogen III => Protoporphyrinogen IX. Reaction R03220 or R06895. No gene is listed for this step.
Step 9: Protoporphyrinogen IX => Protoporphyrin. Protoporphyrinogen IX + 3 Oxygen <=> Protoporphyrin + 3 Hydrogen peroxide (R03222, EC 1.3.3.4). Catalysed by protoporphyrinogen/coproporphyrinogen III oxidase: CBW65_22640.
Step 10: Protoporphyrin => Heme. Protoporphyrin + Fe2+ <=> Heme + 2 H+ (R00310, EC 4.98.1.1). Catalysed by protoporphyrin/coproporphyrin ferrochelatase: CBW65_22645.

Cobalamin biosynthesis, aerobic, uroporphyrinogen III => precorrin 2 => cobyrinate a,c-diamide (module M00925, partly present)
Step 1: Uroporphyrinogen III => Precorrin 2. Reaction R03194 (CBW65_11170, CBW65_02920), as in step 6 of module M00846.
Step 2: Precorrin 2 => Precorrin 3A. S-Adenosyl-L-methionine + Precorrin 2 <=> S-Adenosyl-L-homocysteine + Precorrin 3A + H+ (R03948, EC 2.1.1.130). Catalysed by precorrin-2/cobalt-factor-2 C20-methyltransferase: CBW65_11115.
Step 3: Precorrin 3A => Precorrin 3B. Reaction R05217. No gene is listed for this step.
Step 4: Precorrin 3B => Precorrin 4. Reaction R05180. No gene is listed for this step.
Step 5: Precorrin 4 => Precorrin 5. S-Adenosyl-L-methionine + Precorrin 4 <=> S-Adenosyl-L-homocysteine + Precorrin 5 (R05181, EC 2.1.1.133). Catalysed by precorrin-4/cobalt-precorrin-4 C11-methyltransferase: CBW65_11120.
Step 6: Precorrin 5 => Precorrin 6X. Reaction R05219. No gene is listed for this step.
Step 7: Precorrin 6X => Precorrin 6Y. Precorrin 6Y + NADP+ <=> Precorrin 6X + NADPH + H+ (R05150, EC 1.3.1.54). Catalysed by precorrin-6A/cobalt-precorrin-6A reductase: CBW65_11095.
Step 8: Precorrin 6Y => Precorrin 8X. 2 S-Adenosyl-L-methionine + Precorrin 6Y <=> 2 S-Adenosyl-L-homocysteine + Precorrin 8X + CO2 (R05149, EC 2.1.1.132). Catalysed by precorrin-6B C5,15-methyltransferase / cobalt-precorrin-6B C5,C15-methyltransferase: CBW65_11110.
Step 9: Precorrin 8X <=> Hydrogenobyrinate (R05177, EC 5.4.99.61). Catalysed by precorrin-8X/cobalt-precorrin-8 methylmutase: CBW65_11100.
Step 10: Hydrogenobyrinate => Hydrogenobyrinate a,c diamide. Hydrogenobyrinate + 2 L-Glutamine + 2 ATP + 2 H2O <=> Hydrogenobyrinate a,c diamide + 2 Orthophosphate + 2 L-Glutamate + 2 ADP (R05224, EC 6.3.5.9). Catalysed by cobyrinic acid a,c-diamide synthase: CBW65_11130.
Step 11: Hydrogenobyrinate a,c diamide => Cob(II)yrinate a,c diamide. Reaction R05227. No gene is listed for this step.

Further reactions
* Cob(I)yrinate a,c diamide => Adenosyl cobyrinate a,c diamide. Cob(I)yrinate a,c diamide + ATP <=> Adenosyl cobyrinate a,c diamide + Triphosphate (R05220, EC 2.5.1.17). Catalysed by cob(I)alamin adenosyltransferase: CBW65_13920; cob(I)alamin adenosyltransferase: CBW65_11075.
* Uroporphyrinogen I => Coproporphyrinogen I. Uroporphyrinogen I <=> Coproporphyrinogen I + 4 CO2 (R04972, EC 4.1.1.37). Catalysed by uroporphyrinogen decarboxylase: CBW65_22650.
* Fe2+ => Fe3+. Oxygen + 4 Fe2+ + 4 H+ <=> 4 Fe3+ + 2 H2O (R00078, EC 1.16.3.1). Catalysed by bacterioferritin: CBW65_09765.
* Heme => Heme O. Heme + H2O + trans,trans-Farnesyl diphosphate <=> Heme O + Diphosphate (R07411, EC 2.5.1.141). Catalysed by heme o synthase: CBW65_11565.
* Heme O => Heme A. Heme O + H2O + 2 Acceptor <=> Heme A + 2 Reduced acceptor (R07412, EC 1.17.99.9). Catalysed by heme a synthase: CBW65_08835.
* Adenosyl cobinamide => Adenosyl cobyrinate hexaamide. Adenosyl cobyrinate hexaamide + (R)-1-Aminopropan-2-ol <=> Adenosyl cobinamide + H2O (R05226, EC 3.5.1.90). Catalysed by adenosylcobinamide hydrolase: CBW65_11160.
* Cob(I)alamin => Cobamide coenzyme. ATP + Cob(I)alamin <=> Triphosphate + Cobamide coenzyme (R01492, EC 2.5.1.17). Catalysed by cob(I)alamin adenosyltransferase: CBW65_13920; cob(I)alamin adenosyltransferase: CBW65_11075.
* L-Threonine O-3-phosphate => D-1-Aminopropan-2-ol O-phosphate. L-Threonine O-3-phosphate <=> D-1-Aminopropan-2-ol O-phosphate + CO2 (R06530, EC 4.1.1.81). Catalysed by threonine-phosphate decarboxylase: CBW65_11135.
* Cobinamide => Adenosyl cobinamide. ATP + Cobinamide <=> Triphosphate + Adenosyl cobinamide (R07268, EC 2.5.1.17). Catalysed by cob(I)alamin adenosyltransferase: CBW65_13920; cob(I)alamin adenosyltransferase: CBW65_11075.

Compounds on the reference map, across all species
L-Glutamate; Heme; Glycine; L-Threonine; Cobamide coenzyme; 5-Aminolevulinate; Bilirubin; Biliverdin; Cytochrome c; Cob(II)alamin; Siroheme; Cob(I)alamin; Porphobilinogen; Aquacob(III)alamin; Hydroxymethylbilane; Uroporphyrinogen III; Protoporphyrinogen IX; Hemoglobin; Chlorophyllide; Protoporphyrin; Precorrin 2; Uroporphyrin III; 4,5-Dioxopentanoate; Cyanocobalamin; Protochlorophyllide; L-Glutamyl-tRNA(Glu); Transferrin[Fe(II)]2; Dimethylbenzimidazole; Transferrin[Fe(III)]2; (R)-1-Aminopropan-2-ol; Coproporphyrinogen III; Aminoimidazole ribotide; Magnesium protoporphyrin; (S)-4-Amino-5-oxopentanoate; D-1-Aminopropan-2-ol O-phosphate; Magnesium protoporphyrin monomethyl ester; N1-(5-Phospho-alpha-D-ribosyl)-5,6-dimethylbenzimidazole; Chlorophyll a; Chlorophyll b; Uroporphyrinogen I; Uroporphyrin I; Coproporphyrinogen I; Coproporphyrin I; Coproporphyrin III; Precorrin 3A; Cobyrinate; Cobinamide; alpha-Ribazole; Coenzyme F430; Sirohydrochlorin; Apoferritin; Apotransferrin; Oxyhemoglobin; Myoglobin; Cytochrome a; Catalase; Peroxidase; (3Z)-Phycocyanobilin; Bilirubin beta-diglucuronide; L-Urobilinogen; I-Urobilinogen; D-Urobilinogen; L-Urobilin; Urobilin; D-Urobilin; Pheophytin a; Bacteriopheophytin; (3Z)-Phycoerythrobilin; (3Z)-Phytochromobilin; Precorrin 6Y; Precorrin 6X; Hydrogenobyrinate; Precorrin 3B; Precorrin 4; Precorrin 8X; Precorrin 5; Hydrogenobyrinate a,c diamide; Cob(II)yrinate a,c diamide; Cob(I)yrinate a,c diamide; Adenosyl cobyrinate a,c diamide; Adenosyl cobyrinate hexaamide; Adenosyl cobinamide; Adenosyl cobinamide phosphate; Adenosine-GDP-cobinamide; Bacteriochlorophyll a; Bacteriochlorophyll b; Cobalt-sirohydrochlorin; Cobalt-precorrin 4; Cobalt-precorrin 6; Cobalt-dihydro-precorrin 6; Cobalt-precorrin 8; 15,16-Dihydrobiliverdin; 13(1)-Hydroxy-magnesium-protoporphyrin IX 13-monomethyl ester; 13(1)-Oxo-magnesium-protoporphyrin IX 13-monomethyl ester; Divinylprotochlorophyllide; Divinyl chlorophyllide a; Divinylchlorophyll a; Zn-Bacteriochlorophyll a; L-Threonine O-3-phosphate; Fe2+; Fe3+; Heme A; Heme O; Cobalt-precorrin 5A; Cobalt-precorrin 5B; Cobalt-precorrin 7; 7(1)-Hydroxychlorophyllide a; Chlorophyllide b; Cobalt-factor III; Pheophorbide a; Red chlorophyll catabolite; Pyropheophorbide a; Primary fluorescent chlorophyll catabolite; 7(1)-Hydroxychlorophyll a; 3-Vinylbacteriochlorophyllide a; 3-Hydroxyethylbacteriochlorophyllide a; 3-Hydroxyethylchlorophyllide a; Bacteriochlorophyllide a; Bacteriochlorophyllide b; 8-Ethyl-12-methyl-3-vinylbacteriochlorophyllide d; Bacteriochlorophyllide d; Bacteriochlorophyllide c; Bacteriochlorophyll d; Bacteriochlorophyll c; Ferritin; 5-Oxo-delta-bilirubin; Geranylgeranyl bacteriochlorophyllide a; Fe-coproporphyrin III; 8,12-Diethyl-3-vinylbacteriochlorophyllide d; 12-Ethyl-8-propyl-3-vinylbacteriochlorophyllide d; 12-Ethyl-8-isobutyl-3-vinylbacteriochlorophyllide d; 8-Ethyl-12-methylbacteriochlorophyllide d; 8,12-Diethylbacteriochlorophyllide d; 12-Ethyl-8-propylbacteriochlorophyllide d; 12-Ethyl-8-isobutylbacteriochlorophyllide d; Geranylgeranyl bacteriochlorophyllide b; Nickel-sirohydrochlorin; Nickel-sirohydrochlorin a,c-diamide; 15,17(3)-Seco-F430-17(3)-acid; Bacteriochlorophyllide e; Biliverdin-IX-delta; Biliverdin-IX-beta; 5-Hydroxybenzimidazole; 12,18-Didecarboxysiroheme; Dihydro-heme d1; Heme d1; 5-Methoxybenzimidazole; 5-Methoxy-6-methylbenzimidazole

Modules complete in this genome
* Siroheme biosynthesis, glutamyl-tRNA => siroheme (M00846)
* Heme biosynthesis, bacteria, glutamyl-tRNA => coproporphyrin III => heme (M00926)

Related pathways
* Purine metabolism; Alanine, aspartate and glutamate metabolism; Glycine, serine and threonine metabolism; Riboflavin metabolism
